Ciclev10011938m.g targets
Citrus clementina, PlantRegMap

Method: promoter scan with the factor's binding motif, no further support

Genes with the motif in their promoter (232):
Ciclev10024009m.g, Ciclev10013622m.g, Ciclev10008459m.g, Ciclev10008000m.g, Ciclev10030227m.g, Ciclev10010270m.g, Ciclev10023309m.g, Ciclev10030930m.g, Ciclev10032373m.g, Ciclev10032272m.g, Ciclev10026909m.g, Ciclev10029481m.g, Ciclev10005607m.g, Ciclev10001227m.g, Ciclev10007991m.g, Ciclev10025448m.g, Ciclev10030013m.g, Ciclev10032281m.g, Ciclev10018428m.g, Ciclev10032668m.g, Ciclev10016164m.g, Ciclev10003380m.g, Ciclev10022534m.g, Ciclev10013138m.g, Ciclev10018393m.g,
Ciclev10003329m.g, Ciclev10007737m.g, Ciclev10020636m.g, Ciclev10020276m.g, Ciclev10003933m.g, Ciclev10027531m.g, Ciclev10031028m.g, Ciclev10006667m.g, Ciclev10032471m.g, Ciclev10030313m.g, Ciclev10002081m.g, Ciclev10022568m.g, Ciclev10017117m.g, Ciclev10003076m.g, Ciclev10030256m.g, Ciclev10006420m.g, Ciclev10019325m.g, Ciclev10017765m.g, Ciclev10009186m.g, Ciclev10027091m.g, Ciclev10010229m.g, Ciclev10006636m.g, Ciclev10011105m.g, Ciclev10001017m.g, Ciclev10027575m.g,
Ciclev10018188m.g, Ciclev10007029m.g, Ciclev10003834m.g, Ciclev10032825m.g, Ciclev10031472m.g, Ciclev10030468m.g, Ciclev10033612m.g, Ciclev10021376m.g, Ciclev10020384m.g, Ciclev10007108m.g, Ciclev10005920m.g, Ciclev10016047m.g, Ciclev10013432m.g, Ciclev10006720m.g, Ciclev10009636m.g, Ciclev10005110m.g, Ciclev10016282m.g, Ciclev10006327m.g, Ciclev10003971m.g, Ciclev10002478m.g, Ciclev10014716m.g, Ciclev10001082m.g, Ciclev10004179m.g, Ciclev10027719m.g, Ciclev10004118m.g,
Ciclev10013862m.g, Ciclev10012776m.g, Ciclev10015776m.g, Ciclev10005538m.g, Ciclev10026600m.g, Ciclev10026997m.g, Ciclev10018609m.g, Ciclev10029007m.g, Ciclev10030971m.g, Ciclev10003070m.g, Ciclev10024047m.g, Ciclev10030414m.g, Ciclev10018749m.g, Ciclev10031917m.g, Ciclev10006987m.g, Ciclev10003384m.g, Ciclev10017345m.g, Ciclev10010071m.g, Ciclev10003078m.g, Ciclev10029639m.g, Ciclev10017887m.g, Ciclev10027634m.g, Ciclev10031413m.g, Ciclev10019581m.g, Ciclev10002126m.g,
Ciclev10019937m.g, Ciclev10018905m.g, Ciclev10021268m.g, Ciclev10033564m.g, Ciclev10028457m.g, Ciclev10004738m.g, Ciclev10030462m.g, Ciclev10010876m.g, Ciclev10003331m.g, Ciclev10021502m.g, Ciclev10021100m.g, Ciclev10014186m.g, Ciclev10004235m.g, Ciclev10001373m.g, Ciclev10026357m.g, Ciclev10005528m.g, Ciclev10020687m.g, Ciclev10016142m.g, Ciclev10016259m.g, Ciclev10007137m.g, Ciclev10003698m.g, Ciclev10018291m.g, Ciclev10027544m.g, Ciclev10013517m.g, Ciclev10010600m.g,
Ciclev10029235m.g, Ciclev10033001m.g, Ciclev10032737m.g, Ciclev10030535m.g, Ciclev10007172m.g, Ciclev10014527m.g, Ciclev10003146m.g, Ciclev10030331m.g, Ciclev10026062m.g, Ciclev10005198m.g, Ciclev10009550m.g, Ciclev10026308m.g, Ciclev10008413m.g, Ciclev10023858m.g, Ciclev10005489m.g, Ciclev10020517m.g, Ciclev10031619m.g, Ciclev10004110m.g, Ciclev10004633m.g, Ciclev10010256m.g, Ciclev10021945m.g, Ciclev10007832m.g, Ciclev10010950m.g, Ciclev10023956m.g, Ciclev10026503m.g,
Ciclev10019537m.g, Ciclev10032490m.g, Ciclev10018514m.g, Ciclev10016031m.g, Ciclev10025767m.g, Ciclev10026965m.g, Ciclev10024299m.g, Ciclev10024130m.g, Ciclev10019147m.g, Ciclev10012618m.g, Ciclev10001489m.g, Ciclev10026092m.g, Ciclev10008732m.g, Ciclev10010177m.g, Ciclev10000006m.g, Ciclev10023999m.g, Ciclev10022079m.g, Ciclev10021188m.g, Ciclev10004119m.g, Ciclev10002183m.g, Ciclev10000466m.g, Ciclev10030540m.g, Ciclev10008271m.g, Ciclev10027655m.g, Ciclev10008045m.g,
Ciclev10029348m.g, Ciclev10015334m.g, Ciclev10004250m.g, Ciclev10019229m.g, Ciclev10005246m.g, Ciclev10003422m.g, Ciclev10021174m.g, Ciclev10007801m.g, Ciclev10013489m.g, Ciclev10019148m.g, Ciclev10021459m.g, Ciclev10031759m.g, Ciclev10022332m.g, Ciclev10024469m.g, Ciclev10003209m.g, Ciclev10018807m.g, Ciclev10033493m.g, Ciclev10010159m.g, Ciclev10017687m.g, Ciclev10011322m.g, Ciclev10000065m.g, Ciclev10033492m.g, Ciclev10023160m.g, Ciclev10012240m.g, Ciclev10030855m.g,
Ciclev10001491m.g, Ciclev10030868m.g, Ciclev10026686m.g, Ciclev10026089m.g, Ciclev10029102m.g, Ciclev10028538m.g, Ciclev10024477m.g, Ciclev10011779m.g, Ciclev10006897m.g, Ciclev10006724m.g, Ciclev10021717m.g, Ciclev10002925m.g, Ciclev10011332m.g, Ciclev10006918m.g, Ciclev10015541m.g, Ciclev10007720m.g, Ciclev10013854m.g, Ciclev10003679m.g, Ciclev10025220m.g, Ciclev10028454m.g, Ciclev10018999m.g, Ciclev10026154m.g, Ciclev10000370m.g, Ciclev10016926m.g, Ciclev10022509m.g,
Ciclev10028503m.g, Ciclev10019679m.g, Ciclev10027805m.g, Ciclev10029134m.g, Ciclev10002870m.g, Ciclev10004152m.g, Ciclev10026746m.g
